Pathway: Ether lipid metabolism - Sorex araneus (European shrew)
KEGG pathway sara00565
Organism: Sorex araneus (European shrew) (Eukaryotes > Animals > Mammals > Eulipotyphla)
Projected from a reference pathway through KEGG orthologs, so not all of it need apply to this organism.
Class: Metabolism > Lipid metabolism

[Sulfoglycolipids biosynthesis, ceramide/1-alkyl-2-acylglycerol => sulfatide/seminolipid (module M00067, complete in this genome)]
1) N-Acylsphingosine => Galactosylceramide. UDP-alpha-D-galactose + N-Acylsphingosine <=> UDP + Galactosylceramide (R01500, EC 2.4.1.47). Catalysed by ceramide galactosyltransferase: UGT8 (101551134).
2) Galactosylceramide => Sulfatide. 3'-Phosphoadenylyl sulfate + Galactosylceramide <=> Adenosine 3',5'-bisphosphate + Sulfatide (R04017, EC 2.8.2.11). Catalysed by galactosylceramide sulfotransferase: GAL3ST1 (101557819).
3) New starting compound: 1-Alkyl-2-acylglycerol => Galactosyl-1-alkyl-2-acylglycerol. 1-Alkyl-2-acylglycerol + UDP-alpha-D-galactose <=> Galactosyl-1-alkyl-2-acylglycerol + UDP (R10804, EC 2.4.1.47). Catalysed by ceramide galactosyltransferase: UGT8.
4) Galactosyl-1-alkyl-2-acylglycerol => Seminolipid. 3'-Phosphoadenylyl sulfate + Galactosyl-1-alkyl-2-acylglycerol <=> Adenosine 3',5'-bisphosphate + Seminolipid (R10805, EC 2.8.2.11). Catalysed by galactosylceramide sulfotransferase: GAL3ST1.

[Further reactions]
  1-(1-Alkenyl)-sn-glycero-3-phosphocholine => sn-Glycero-3-phosphocholine. 1-(1-Alkenyl)-sn-glycero-3-phosphocholine + H2O <=> Aldehyde + sn-Glycero-3-phosphocholine (R02745, EC 3.3.2.2). Catalysed by alkenylglycerophosphocholine hydrolase: TMEM86B (101537235), TMEM86A (101547050).
  sn-Glycero-3-phosphoethanolamine => 1-(1-Alkenyl)-sn-glycero-3-phosphoethanolamine. 1-(1-Alkenyl)-sn-glycero-3-phosphoethanolamine + H2O <=> Aldehyde + sn-Glycero-3-phosphoethanolamine (R03415, EC 3.3.2.2). Catalysed by alkenylglycerophosphocholine hydrolase: TMEM86B, TMEM86A.
  1-(1-Alkenyl)-sn-glycero-3-phosphoethanolamine => O-1-Alk-1-enyl-2-acyl-sn-glycero-3-phosphoethanolamine. Acyl-CoA + 1-(1-Alkenyl)-sn-glycero-3-phosphoethanolamine <=> CoA + O-1-Alk-1-enyl-2-acyl-sn-glycero-3-phosphoethanolamine (R04413, EC 2.3.1.121). Catalysed by lysophospholipid acyltransferase: LPCAT4 (101546720).
  O-1-Alk-1-enyl-2-acyl-sn-glycero-3-phosphoethanolamine => 1-(1-Alkenyl)-sn-glycero-3-phosphoethanolamine. O-1-Alk-1-enyl-2-acyl-sn-glycero-3-phosphoethanolamine + H2O <=> 1-(1-Alkenyl)-sn-glycero-3-phosphoethanolamine + Carboxylate (R07379, EC 3.1.1.4). Catalysed by secretory phospholipase A2: PLA2G3 (101538123), PLA2G10 (101540099), 101540453, PLA2G12A (101540487), 101540825, 101542848, PLA2G2E (101544936), PLA2G5 (101545468), PLA2G2D (101545998), PLA2G2F (101546266), PLA2G2C (101546530), 101558750, PLA2G12B (101559338); phospholipase B1, membrane-associated: 101544658, 101550276, 101550540, 101553468; cytosolic phospholipase A2: PLA2G4A (101543498), PLA2G4B (101555205), PLA2G4D (101555471), PLA2G4F (101555733), PLA2G4E (101557523); calcium-independent phospholipase A2: PLA2G6 (101557528); HRAS-like suppressor 3: 105943339, 105943340.
  1-(1-Alkenyl)-sn-glycero-3-phosphoethanolamine => 1-(1-Alkenyl)-sn-glycerol. 1-(1-Alkenyl)-sn-glycero-3-phosphoethanolamine + H2O <=> 1-(1-Alkenyl)-sn-glycerol + Ethanolamine phosphate (R07380, EC 3.1.4.-). Catalysed by ectonucleotide pyrophosphatase/phosphodiesterase family member 6: ENPP6 (101542158).
  1-(1-Alkenyl)-sn-glycero-3-phosphoethanolamine => 1-(1-Alkenyl)-sn-glycero-3-phosphate. 1-(1-Alkenyl)-sn-glycero-3-phosphoethanolamine + H2O <=> 1-(1-Alkenyl)-sn-glycero-3-phosphate + Ethanolamine (R07388, EC 3.1.4.39). Catalysed by ectonucleotide pyrophosphatase/phosphodiesterase family member 2: ENPP2 (101547048); lysophospholipase D: GDPD3 (101539276), GDPD1 (101556795).
  O-1-Alk-1-enyl-2-acyl-sn-glycero-3-phosphoethanolamine <=> 1-Alkenyl-2-acylglycerol. O-1-Alk-1-enyl-2-acyl-sn-glycero-3-phosphoethanolamine + CMP <=> 1-Alkenyl-2-acylglycerol + CDP-ethanolamine (R07384, EC 2.7.8.1). Catalysed by ethanolaminephosphotransferase: SELENOI (101554692); choline/ethanolamine phosphotransferase: CEPT1 (101552233).
  O-1-Alk-1-enyl-2-acyl-sn-glycero-3-phosphoethanolamine => 2-Acyl-1-(1-alkenyl)-sn-glycero-3-phosphate. O-1-Alk-1-enyl-2-acyl-sn-glycero-3-phosphoethanolamine + H2O <=> 2-Acyl-1-(1-alkenyl)-sn-glycero-3-phosphate + Ethanolamine (R07385, EC 3.1.4.4). Catalysed by phospholipase D1/2: PLD1 (101538228), PLD2 (101550489); phospholipase D3/4: PLD4 (101556779), PLD3 (101558469).
  1-Alkyl-2-acetyl-sn-glycerol => 2-Acetyl-1-alkyl-sn-glycero-3-phosphocholine. CDP-choline + 1-Alkyl-2-acetyl-sn-glycerol <=> CMP + 2-Acetyl-1-alkyl-sn-glycero-3-phosphocholine (R04321, EC 2.7.8.2). Catalysed by diacylglycerol cholinephosphotransferase: CHPT1 (101553135); choline/ethanolamine phosphotransferase: CEPT1.
  2-Acetyl-1-alkyl-sn-glycero-3-phosphocholine => 1-Organyl-2-lyso-sn-glycero-3-phosphocholine. 2-Acetyl-1-alkyl-sn-glycero-3-phosphocholine + H2O <=> 1-Organyl-2-lyso-sn-glycero-3-phosphocholine + Acetate (R04452, EC 3.1.1.47). Catalysed by platelet-activating factor acetylhydrolase: PLA2G7 (101539415), PAFAH2 (101553232); platelet-activating factor acetylhydrolase IB subunit alpha: PAFAH1B1 (101540626); platelet-activating factor acetylhydrolase IB subunit beta/gamma: PAFAH1B2 (101543285), PAFAH1B3 (101547370).
  1-Organyl-2-lyso-sn-glycero-3-phosphocholine => 2-Acetyl-1-alkyl-sn-glycero-3-phosphocholine. Acetyl-CoA + 1-Organyl-2-lyso-sn-glycero-3-phosphocholine <=> CoA + 2-Acetyl-1-alkyl-sn-glycero-3-phosphocholine (R03437, EC 2.3.1.67). Catalysed by lysophosphatidylcholine acyltransferase / lyso-PAF acetyltransferase: LPCAT2 (101547904), LPCAT1 (101548722), 101554086; lysophospholipid acyltransferase: LPCAT4.
  1-Organyl-2-lyso-sn-glycero-3-phosphocholine => 1-Radyl-2-acyl-sn-glycero-3-phosphocholine. Acyl-CoA + 1-Organyl-2-lyso-sn-glycero-3-phosphocholine <=> CoA + 1-Radyl-2-acyl-sn-glycero-3-phosphocholine (R03438, EC 2.3.1.23). Catalysed by lysophosphatidylcholine acyltransferase / lyso-PAF acetyltransferase: LPCAT2, LPCAT1, 101554086.
  1-Radyl-2-acyl-sn-glycero-3-phosphocholine => 1-Organyl-2-lyso-sn-glycero-3-phosphocholine. 1-Radyl-2-acyl-sn-glycero-3-phosphocholine + H2O <=> 1-Organyl-2-lyso-sn-glycero-3-phosphocholine + Carboxylate (R07387, EC 3.1.1.4). Catalysed by secretory phospholipase A2: PLA2G3, PLA2G10, 101540453, PLA2G12A, 101540825, 101542848, PLA2G2E, PLA2G5, PLA2G2D, PLA2G2F, PLA2G2C, 101558750, PLA2G12B; phospholipase B1, membrane-associated: 101544658, 101550276, 101550540, 101553468; cytosolic phospholipase A2: PLA2G4A, PLA2G4B, PLA2G4D, PLA2G4F, PLA2G4E; calcium-independent phospholipase A2: PLA2G6; HRAS-like suppressor 3: 105943339, 105943340.
  2-Acyl-1-alkyl-sn-glycero-3-phosphate => 1-Alkyl-2-acylglycerol. 2-Acyl-1-alkyl-sn-glycero-3-phosphate + H2O <=> 1-Alkyl-2-acylglycerol + Orthophosphate (R04162, EC 3.1.3.4). Catalysed by phospholipid phosphatase: PLPP3 (101537287), PLPP2 (101549487), PLPP1 (101550415).
  1-Alkyl-2-acylglycerol => 1-Alkyl-2-acylglycerophosphoethanolamine. CDP-ethanolamine + 1-Alkyl-2-acylglycerol <=> CMP + 1-Alkyl-2-acylglycerophosphoethanolamine (R06364, EC 2.7.8.1). Catalysed by ethanolaminephosphotransferase: SELENOI; choline/ethanolamine phosphotransferase: CEPT1.
  1-Alkyl-2-acylglycerophosphoethanolamine => O-1-Alk-1-enyl-2-acyl-sn-glycero-3-phosphoethanolamine. 1-Alkyl-2-acylglycerophosphoethanolamine + 2 Ferrocytochrome b5 + Oxygen + 2 H+ <=> O-1-Alk-1-enyl-2-acyl-sn-glycero-3-phosphoethanolamine + 2 Ferricytochrome b5 + 2 H2O (R04571, EC 1.14.19.77). Catalysed by plasmanylethanolamine desaturase: PEDS1 (101553201).
  1-Alkyl-2-acylglycerol => 1-Radyl-2-acyl-sn-glycero-3-phosphocholine. 1-Alkyl-2-acylglycerol + CDP-choline <=> 1-Radyl-2-acyl-sn-glycero-3-phosphocholine + CMP (R07389, EC 2.7.8.2). Catalysed by diacylglycerol cholinephosphotransferase: CHPT1; choline/ethanolamine phosphotransferase: CEPT1.
  Acylglycerone phosphate => O-Alkylglycerone phosphate. Acylglycerone phosphate + Long-chain alcohol <=> O-Alkylglycerone phosphate + Long-chain acid anion (R04311, EC 2.5.1.26). Catalysed by alkyldihydroxyacetonephosphate synthase: AGPS (101543077).

[Compounds on the reference map, across all species]
sn-Glycero-3-phosphocholine; Plasmenylcholine; sn-Glycero-3-phosphoethanolamine; 2-Acetyl-1-alkyl-sn-glycero-3-phosphate; 1-Alkyl-sn-glycerol; 1-Alkyl-2-acylglycerol; Acylglycerone phosphate; 1-Alkenyl-2-acylglycerol; O-Alkylglycerone phosphate; 1-Alkyl-2-acetyl-sn-glycerol; 1-Alkyl-sn-glycero-3-phosphate; 1-Organyl-2-lyso-sn-glycero-3-phosphocholine; 1-O-Alkyl-2-acetyl-3-acyl-sn-glycerol; 1-Alkyl-2-acylglycerophosphoethanolamine; 1-(1-Alkenyl)-sn-glycero-3-phosphocholine; 2-Acetyl-1-alkyl-sn-glycero-3-phosphocholine; 1-(1-Alkenyl)-sn-glycero-3-phosphoethanolamine; O-1-Alk-1-enyl-2-acyl-sn-glycero-3-phosphoethanolamine; 1-Radyl-2-acyl-sn-glycero-3-phosphocholine; 2-Acyl-1-alkyl-sn-glycero-3-phosphate; 1-(1-Alkenyl)-sn-glycerol; 1-(1-Alkenyl)-sn-glycero-3-phosphate; 2-Acyl-1-(1-alkenyl)-sn-glycero-3-phosphate; Seminolipid; Galactosyl-1-alkyl-2-acylglycerol

[Modules complete in this genome]
  Sulfoglycolipids biosynthesis, ceramide/1-alkyl-2-acylglycerol => sulfatide/seminolipid (M00067)

[Related pathways]
  Glycerophospholipid metabolism
